Flavonoid biosynthesis in Trifolium medium

Class: Secondary metabolite biosynthesis. Proteins placed by automatic annotation (unreviewed entries).

Other members. Genes: A2U01_0000194 (A0A392LX48), A2U01_0000783 (A0A392LYH3), A2U01_0000782 (A0A392LYI0), A2U01_0002268 (A0A392M2M5), A2U01_0006468 (A0A392MDS6), A2U01_0005950 (A0A392MEB0), A2U01_0007569 (A0A392MI22), A2U01_0008372 (A0A392MJG2), A0A392N787, A0A392NR53, A0A392NTK4, A0A392P653, A2U01_0027384 (A0A392P661), A0A392PHE2, A0A392PS96, A0A392QWT7, A0A392R3N0, A0A392S9U1, A0A392SET6, A0A392T9I8, A0A392TE90, A0A392ULH5, A0A392UR88
